One subsystem of EMBL GEMs Streptomyces glaucescens GLA O, a genome-scale metabolic model of Streptomyces glaucescens GLA O: 5 reactions and 5 genes.
The model file names no subsystems; reactions are grouped by the subsystem or pathway that their identifiers have in BiGG, VMH, KEGG or MetaCyc, so a group may be only a fragment of its pathway.

reaction | equation | compartment | EC | gene rule | PMID
Acetyl CoA C acyltransferase  decanoyl CoA | Acetyl-CoA + Decanoyl CoA <-> 3-Oxododecanoyl-CoA + CoA | cytosol | 2.3.1.16 | WP_043501475.1 | -
Acetyl CoA C acyltransferase  dodecanoyl CoA | Acetyl-CoA + Dodecanoyl CoA n C120CoA <-> 3-Oxotetradecanoyl-CoA + CoA | cytosol | - | WP_043501475.1 | -
Acyl CoA dehydrogenase  2 methylbutnoyl CoA | O2 + 2 2-Methylbutanoyl-CoA -> 2 H2O + 2 Trans-2-Methylbut-2-enoyl-CoA | cytosol | 1.3.99.2 | WP_043501069.1 or WP_043505534.1 | -
Acyl CoA dehydrogenase  decanoyl CoA | NAD+ + Decanoyl CoA <-> Trans-Dec-2-enoyl-CoA + H+ + NADH | cytosol | 1.1.1, 1.3.99.3 | WP_043499411.1 or WP_078957709.1 | -
Acyl CoA dehydrogenase  dodecanoyl CoA | NAD+ + Dodecanoyl CoA n C120CoA <-> H+ + NADH + Trans Dodec 2 enoyl CoA | cytosol | - | WP_043499411.1 or WP_078957709.1 | -

Subsystem: Lipids